Agmatine biosynthesis in Pyrus x bretschneideri

Class: Amine and polyamine biosynthesis. Proteins placed by automatic annotation (unreviewed entries).

Sub-pathway: agmatine from L-arginine
Step 1 of 1: arginine decarboxylase (EC 4.1.1.19). Genes: ADC (A0A0B5GTY4)
  L-arginine + H(+) = agmatine + CO2 [RHEA:17641]
